EMBL GEMs Microbulbifer agarilyticus GP101: Reactions with no subsystem
Organism: Microbulbifer agarilyticus GP101
18 reactions and 15 genes.

reaction | equation | compartment | EC | gene rule | PMID
ALAD_syn: L-alanine dehydrogenase | H+ + NADH + Ammonium + Pyruvate → L-Alanine + H2O + NAD+ | cytosol | 1.4.1.1 | WP_077405375.1 | -
Growth: Biomass reaction | 0.000215957 10-Formyltetrahydrofolate + 0.497466 L-Alanine + 0.000215957 S-Adenosyl-L-methionine + 0.286451 L-Arginine + 0.233442 L-Asparagine + 0.233442 L-Aspartate + 52.4155 ATP + 0.00504062 Calcium + 0.00504062 Chloride + 0.000557809 CoA + 9.68419e-05 Co2+ + 0.129292 CTP + 0.000686609 Cu2+ + 0.0886878 L-Cysteine + 0.0253397 DATP + 0.0261638 DCTP + 0.0261638 DGTP + 0.0253397 DTTP + 0.000215957 FAD + 0.00650293 Fe2+ + 0.00756142 Fe3+ + 0.254849 L-Glutamine + 0.254849 L-Glutamate + 0.59329 Glycine + 0.208303 GTP + 47.0666 H2O + 0.0917461 L-Histidine + 0.281354 L-Isoleucine + 0.189029 Potassium + 0.436303 L-Leucine + 0.332324 L-Lysine + 0.148832 L-Methionine + 0.00840103 Magnesium + 0.000215957 5,10-Methylenetetrahydrofolate + 0.000669178 Mn2+ + 9.68419e-05 Menaquinol 8 + 0.00177318 NAD+ + 0.000432883 NADP+ + 0.179414 L-Phenylalanine + 0.214074 L-Proline + 0.000215957 Pyridoxal 5'-phosphate + 0.000215957 Riboflavin + 0.208977 L-Serine + 0.004201 Sulfate + 0.000215957 5,6,7,8-Tetrahydrofolate + 0.000215957 Thiamine diphosphate + 0.245675 L-Threonine + 0.0550478 L-Tryptophan + 0.133541 L-Tyrosine + 0.0968419 Undecaprenyl-diphospho-N-acetylmuramoyl-(N-acetylglucosamine)-L-ala-D-glu-meso-2,6-diaminopimeloyl-D-ala-D-ala + 0.139553 UTP + 0.409798 L-Valine + 0.000330231 Zinc → 52.2462 ADP + 52.2462 H+ + 52.242 Phosphate + 0.749462 Diphosphate | cytosol | - | - | -
ALCD3: Alcohol dehydrogenase (propanol) | NAD+ + 1-Propanol ⇌ H+ + NADH + Propanal | cytosol | 1.1.1.202 | WP_077406029.1 | -
ASR2: Arsenate reductase (thioredoxin) | Arsenate + Reduced thioredoxin → Arsenite + H2O + Oxidized thioredoxin | cytosol | 1.20.4.4 | WP_077403359.1 | -
CYSS2 | O-Acetyl-L-serine + Thiosulfate → Acetate + S-Sulfo-L-cysteine | cytosol | 2.5.1.47 | WP_077404480.1 | -
ECOAH5_2: 3 hydroxyacyl CoA dehydratase  3 hydroxydodecanoyl CoA | (S)-3-Hydroxydodecanoyl-CoA ⇌ H2O + Trans Dodec 2 enoyl CoA | cytosol | - | WP_077404759.1 | -
FLDO: NAD(P)H-flavin oxidoreductase | Reduced FMN + NADP+ → FMN + H+ + NADPH | cytosol | 1.5.1.39 | WP_077402102.1 | -
FLDR: Flavodoxin reductase (NADPH) | H+ + NADPH + Flavodoxin (oxidized) - obsolete → NADP+ + Flavodoxin (reduced) - obsolete | cytosol | 1.19.1.1, 1.19.1. | (WP_077399247.1 and WP_077402325.1) or (WP_077399247.1 and WP_077404660.1) | -
GRXR: Glutaredoxin reductase | Glutaredoxin (oxidized) + 2 Reduced glutathione → Glutaredoxin (reduced) + Oxidized glutathione | cytosol | 1.8.4.2 | WP_077405131.1 or WP_077407470.1 | -
GTHPe_1: Glutathione peroxidase | Oxidized glutathione + 2 H2O ⇌ 2 Reduced glutathione + Hydrogen peroxide | extracellular space | - | WP_077406438.1 | -
KAT2: 3-ketoacyl-CoA thiolase | 3-Oxohexanoyl-CoA + CoA → Acetyl-CoA + Butanoyl-CoA | cytosol | 2.3.1.9 | WP_010132868.1 or WP_077405930.1 | -
HMGCOASi: Hydroxymethylglutaryl CoA synthase (ir) | Acetoacetyl-CoA + Acetyl-CoA + H2O → CoA + H+ + Hydroxymethylglutaryl CoA | cytosol | 2.3.3.10 | - | -
KAT3: 3-ketoacyl-CoA thiolase | 3-Oxooctanoyl-CoA + CoA → Acetyl-CoA + Hexanoyl-CoA (n-C6:0CoA) | cytosol | 2.3.1.9 | WP_010132868.1 | -
KAT4: 3-ketoacyl-CoA thiolase | 3-Oxodecanoyl-CoA + CoA → Acetyl-CoA + Octanoyl-CoA (n-C8:0CoA) | cytosol | 2.3.1.9 | WP_010132868.1 | -
KAT5: 3-ketoacyl-CoA thiolase | 3-Oxododecanoyl-CoA + CoA → Acetyl-CoA + Decanoyl-CoA (n-C10:0CoA) | cytosol | 2.3.1.9 | WP_010132868.1 | -
KAT6: 3-ketoacyl-CoA thiolase | 3-Oxotetradecanoyl-CoA + CoA → Acetyl-CoA + Dodecanoyl-CoA (n-C12:0CoA) | cytosol | 2.3.1.9 | WP_010132868.1 | -
KAT7: 3-ketoacyl-CoA thiolase | 3-Oxohexadecanoyl-CoA + CoA → Acetyl-CoA + Tetradecanoyl-CoA (n-C14:0CoA) | cytosol | 2.3.1.9 | WP_010132868.1 | -
XYLI2i: Xylose isomerase | D-Fructose → D-Glucose | cytosol | 5.3.1.5 | WP_077399425.1 | -